# Cell cycle organisation > cytokinesis > phragmoplast microtubule organization > microtubule-based motor protein (Kinesin-10)

Organism: Beta vulgaris
Source: MapMan bin assignment (PLAZA 5.0)

Genes assigned to this bin (1):
- EL10Ac3g04983

Identifier: 13.4.3.4
Parent bin: Cell cycle organisation > cytokinesis > phragmoplast microtubule organization
